Pathway: Thiamine metabolism - Komagataeibacter europaeus
KEGG pathway keu00730
Organism: Komagataeibacter europaeus (Prokaryotes > Bacteria > Alphaproteobacteria > Komagataeibacter)
Genes are placed on KEGG's reference pathway by orthology. The organism may not use every step.
Only part of this genome's gene assignments is listed here.
Class: Metabolism > Metabolism of cofactors and vitamins

Thiamine salvage pathway, HMP/HET => TMP (module M00899, complete in this genome):
(1) 5-(2-Hydroxyethyl)-4-methylthiazole => 4-Methyl-5-(2-phosphooxyethyl)thiazole. ATP + 5-(2-Hydroxyethyl)-4-methylthiazole <=> ADP + 4-Methyl-5-(2-phosphooxyethyl)thiazole (R04448, EC 2.7.1.50). Catalysed by hydroxyethylthiazole kinase: thiM (S101446_03076).
(2) New starting compound: 4-Amino-5-hydroxymethyl-2-methylpyrimidine => 4-Amino-2-methyl-5-(phosphooxymethyl)pyrimidine. ATP + 4-Amino-5-hydroxymethyl-2-methylpyrimidine <=> ADP + 4-Amino-2-methyl-5-(phosphooxymethyl)pyrimidine (R03471, EC 2.7.1.49). Catalysed by hydroxymethylpyrimidine/phosphomethylpyrimidine kinase: thiD (S101446_01909).
(3) 4-Amino-2-methyl-5-(phosphooxymethyl)pyrimidine => 4-Amino-5-hydroxymethyl-2-methylpyrimidine diphosphate. ATP + 4-Amino-2-methyl-5-(phosphooxymethyl)pyrimidine <=> ADP + 4-Amino-5-hydroxymethyl-2-methylpyrimidine diphosphate (R04509, EC 2.7.4.7). Catalysed by hydroxymethylpyrimidine/phosphomethylpyrimidine kinase: thiD.
(4) 4-Amino-5-hydroxymethyl-2-methylpyrimidine diphosphate + 4-Methyl-5-(2-phosphooxyethyl)thiazole => Thiamin monophosphate. 4-Amino-5-hydroxymethyl-2-methylpyrimidine diphosphate + 4-Methyl-5-(2-phosphooxyethyl)thiazole <=> Diphosphate + Thiamin monophosphate (R03223, EC 2.5.1.3). Catalysed by thiamine-phosphate pyrophosphorylase: thiE (S101446_00011), S101446_02577.

Thiamine biosynthesis, prokaryotes, AIR (+ DXP/glycine) => TMP/TPP (module M00895, partly present):
(1) Sulfur-carrier protein => Adenylyl-[sulfur-carrier protein]. Reaction R07459.
(2) Adenylyl-[sulfur-carrier protein] => Thiocarboxy-[sulfur-carrier protein]. Reaction R07461.
(3) New starting compound: Glycine => Iminoglycine. Glycine + Oxygen <=> Iminoglycine + Hydrogen peroxide (R07463, EC 1.4.3.19). Catalysed by glycine oxidase: thiO (S101446_00008).
(4) 1-Deoxy-D-xylulose 5-phosphate + Iminoglycine + Thiocarboxy-[sulfur-carrier protein] => 2-[(2R,5Z)-2-Carboxy-4-methylthiazol-5(2H)-ylidene]ethyl phosphate. 1-Deoxy-D-xylulose 5-phosphate + Iminoglycine + Thiocarboxy-[sulfur-carrier protein] <=> 2-[(2R,5Z)-2-Carboxy-4-methylthiazol-5(2H)-ylidene]ethyl phosphate + Sulfur-carrier protein + 2 H2O (R10247, EC 2.8.1.10). Catalysed by thiazole synthase: thiG (S101446_00010).
(5) 2-[(2R,5Z)-2-Carboxy-4-methylthiazol-5(2H)-ylidene]ethyl phosphate => 2-(2-Carboxy-4-methylthiazol-5-yl)ethyl phosphate. Reaction R09977.
(6) New starting compound: Aminoimidazole ribotide => 4-Amino-2-methyl-5-(phosphooxymethyl)pyrimidine. Aminoimidazole ribotide + S-Adenosyl-L-methionine <=> 4-Amino-2-methyl-5-(phosphooxymethyl)pyrimidine + 5'-Deoxyadenosine + L-Methionine + Formate + CO (R03472, EC 4.1.99.17). Catalysed by phosphomethylpyrimidine synthase: thiC (S101446_02487).
(7) 4-Amino-2-methyl-5-(phosphooxymethyl)pyrimidine => 4-Amino-5-hydroxymethyl-2-methylpyrimidine diphosphate. Reaction R04509 (thiD), as in step 3 of module M00899.
(8) 4-Amino-5-hydroxymethyl-2-methylpyrimidine diphosphate + 2-(2-Carboxy-4-methylthiazol-5-yl)ethyl phosphate => Thiamin monophosphate. 4-Amino-5-hydroxymethyl-2-methylpyrimidine diphosphate + 2-(2-Carboxy-4-methylthiazol-5-yl)ethyl phosphate <=> Thiamin monophosphate + Diphosphate + CO2 (R10712, EC 2.5.1.3). Catalysed by thiamine-phosphate pyrophosphorylase: thiE, S101446_02577.
(9) Thiamin monophosphate => Thiamin diphosphate. ATP + Thiamin monophosphate <=> ADP + Thiamin diphosphate (R00617, EC 2.7.4.16). Catalysed by thiamine-monophosphate kinase: thiL (S101446_03069).

Further reactions:
- Thiamin diphosphate => Thiamin triphosphate. Thiamin diphosphate + ADP <=> Thiamin triphosphate + AMP (R11319, EC 2.7.4.3). Catalysed by adenylate kinase: S101446_01503.
- Thiamine => 4-Amino-5-hydroxymethyl-2-methylpyrimidine + 5-(2-Hydroxyethyl)-4-methylthiazole. Thiamine + H2O <=> 4-Amino-5-hydroxymethyl-2-methylpyrimidine + 5-(2-Hydroxyethyl)-4-methylthiazole + H+ (R02133, EC 3.5.99.2). Catalysed by thiaminase (transcriptional activator TenA): tenA (S101446_02881).
- 4-Amino-5-aminomethyl-2-methylpyrimidine => 4-Amino-5-hydroxymethyl-2-methylpyrimidine. 4-Amino-5-aminomethyl-2-methylpyrimidine + H2O <=> 4-Amino-5-hydroxymethyl-2-methylpyrimidine + Ammonia (R09993, EC 3.5.99.2). Catalysed by thiaminase (transcriptional activator TenA): tenA.
- D-Glyceraldehyde 3-phosphate + Pyruvate => 1-Deoxy-D-xylulose 5-phosphate. Pyruvate + D-Glyceraldehyde 3-phosphate <=> 1-Deoxy-D-xylulose 5-phosphate + CO2 (R05636, EC 2.2.1.7). Catalysed by 1-deoxy-D-xylulose-5-phosphate synthase: S101446_01047, S101446_01970.
- [Enzyme]-cysteine + L-Cysteine => [Enzyme]-S-sulfanylcysteine. [Enzyme]-cysteine + L-Cysteine <=> [Enzyme]-S-sulfanylcysteine + L-Alanine (R07460, EC 2.8.1.7). Catalysed by cysteine desulfurase: iscS (S101446_02731), S101446_02733.

Modules complete in this genome:
- Thiamine salvage pathway, HMP/HET => TMP (M00899)
